coumarin biosynthesis (via 2-coumarate)

Organism: Panicum virgatum
Source: SwitchgrassCyc enzyme list, placed on PMN pathways by enzyme name (computationally predicted pathway/genome database)

Steps:
1. H+ + trans-cinnamate + dioxygen + NADPH => H2O + NADP+ + 2-coumarate (EC 1.14.13.14; TRANS-CINNAMATE-2-MONOOXYGENASE-RXN)
   no enzyme is linked to this step in the database
2. UDP-α-D-glucose + 2-coumarate => H+ + trans-β-D-glucosyl-2-hydroxycinnamate + UDP (EC 2.4.1.114; 2.4.1.114-RXN)
   enzyme: o-coumarate glucosyltransferase, encoded by Pavir.6NG171100, Pavir.1NG105800, Pavir.3NG079528, Pavir.9KG626200, Pavir.6KG221200, Pavir.9KG470645, Pavir.3KG238300, Pavir.5KG452300, Pavir.5KG452400
3. trans-β-D-glucosyl-2-hydroxycinnamate => cis-β-D-glucosyl-2-hydroxycinnamate (EC 5.2.1; RXN-8035)
   no enzyme is linked to this step in the database
4. cis-β-D-glucosyl-2-hydroxycinnamate + H2O => coumarinate + D-glucopyranose (EC 3.2.1.21; RXN-8036)
   no enzyme is linked to this step in the database
5. H+ + coumarinate => coumarin + H2O (RXN-8037; spontaneous)

Genes (9): Pavir.6NG171100, Pavir.1NG105800, Pavir.3NG079528, Pavir.9KG626200, Pavir.6KG221200, Pavir.9KG470645, Pavir.3KG238300, Pavir.5KG452300, Pavir.5KG452400

Identifier: PWY-5176
Pathway class: Coumarins Biosynthesis
Linked pathways: trans-cinnamate -> phenylpropanoid biosynthesis, initial reactions
Evidence in the reference record: experimental
References: PMID 15579073, 16472213, 15579072, 4153528, 13917373, 16661155, 14458750, 13753452, 5921806, 16656000, 5836500, 16662108, 13673026

Summary (from the reference record of this pathway):
ARACYC The presence of this pathway in Arabidopsis has been inferred based on the observation of o- and p-coumarate in Arabidopsis metabolite profilies (Sumner, personal communication). METACYC General background: A widespread group of phenolics in plants termed coumarins constitute lactones of phenylpropanoids with a 2H-benzopyran-2-one nucleus. At least 1000 natural occurring coumarins, among them about 300 simple coumarins have been found in many families of higher plants with an especially high number of structural variations encountered in the Apiaceae. The biosynthesis of the simplest member described in this pathway, i.e. coumarin represents both the specific compound and serves as an eponym of the entire compound class. Coumarin belongs to the most common coumarins in plants. The numerous pharmacological and physiological effects of coumarin and its more complex derivatives such as the furanocoumarins and prenylated coumarins have drawn significant interest of researchers across different scientific areas. Coumarins are known to exhibit anti-inflammatory as well as antioxidant activities and often serve as model compounds for synthetic drugs [PMID 15579073] [PMID 16472213]. Moreover, extensive research into their pharmacological and therapeutic properties for many years has resulted in the acknowledgment of their therapeutic role in the treatment of cancer [PMID 15579072]. About the pathway: In contrast to most of the coumarins, which are biosynthesized through 4-coumaric acid and umbelliferone, the formation of coumarin occurs via 2-coumaric acid [PMID 4153528]. In general phenylalanine and trans-cinnamic acid are considered the precursor for the coumarin biosynthesis but Stoker [PMID 13917373] also reported the formation of coumarin from cis-cinnamic acid. Although free coumarin is found in small amounts in plants their β-glucoside(s) is the predominant accumulating compound. The corresponding glucosyltransferase has been partially purified from and characterized in Melilotus alba [PMID 16661155]. Interestingly, the formed trans-2-coumarate β-D-glucoside was not accepted as substrate for the subsequent β-glucosidase reaction. The enzyme only catalyzed the cis-isomer, i.e. coumarinic acid β-D-glucoside (also referred to as bound coumarin - [PMID 14458750]) forming coumarinate [PMID 13753452]. The way the isomerization occurs is not entirely resolved. While there is strong evidence that the trans-cis isomerization occurs spontaneously by means of UV-light [PMID 5921806] [PMID 16656000] the existence of a light-induced isomerase enzyme system has not been ruled out. Stoker [PMID 5836500] presented evidence for the involvement of an isomerase system in this process and found that plants kept in daylight or in the dark did not significantly differ with regard to the amount of coumarin. The last step of the pathway is the spontaneous lactonization of coumarinate forming coumarin. The typical 'hay' smell of coumarin is only found when plants are wounded. It has been established that the glucosylated coumarins accumulate in the vacuole while the β-glucosidase is located to the extraplasmatic space [PMID 16662108]. Hence, the physical contact of the enzyme and its substrate (coumarin glucosides) only occurs after the breakup of the cell and its organelles. Coumarin itself is not a dead end product but is rather readily further metabolized [PMID 13673026].
